Biotin metabolism - Pseudodesulfovibrio portus
KEGG pathway ppor00780
Organism: Pseudodesulfovibrio portus (Prokaryotes > Bacteria > Thermodesulfobacteriota > Pseudodesulfovibrio)
Projected from a reference pathway through KEGG orthologs, so not all of it need apply to this organism.
Class: Metabolism > Metabolism of cofactors and vitamins

[Pimeloyl-ACP biosynthesis, BioC-BioH pathway, malonyl-ACP => pimeloyl-ACP (module M00572, partly present)]
1. Malonyl-[acyl-carrier protein] => Malonyl-[acp] methyl ester. Reaction R09543. No gene is listed for this step.
2. Malonyl-[acp] methyl ester => 3-Ketoglutaryl-[acp] methyl ester. Malonyl-[acp] methyl ester + Malonyl-[acyl-carrier protein] <=> 3-Ketoglutaryl-[acp] methyl ester + CO2 + Acyl-carrier protein (R10115, EC 2.3.1.179). Catalysed by 3-oxoacyl-[acyl-carrier-protein] synthase II: fabF (JCM14722_12540).
3. 3-Ketoglutaryl-[acp] methyl ester => 3-Hydroxyglutaryl-[acp] methyl ester. 3-Ketoglutaryl-[acp] methyl ester + NADPH + H+ <=> 3-Hydroxyglutaryl-[acp] methyl ester + NADP+ (R10116, EC 1.1.1.100). Catalysed by 3-oxoacyl-[acyl-carrier protein] reductase: fabG (JCM14722_12560).
4. 3-Hydroxyglutaryl-[acp] methyl ester => Enoylglutaryl-[acp] methyl ester. 3-Hydroxyglutaryl-[acp] methyl ester <=> Enoylglutaryl-[acp] methyl ester + H2O (R10117, EC 4.2.1.59). Catalysed by 3-hydroxyacyl-[acyl-carrier-protein] dehydratase: fabZ (JCM14722_03760).
5. Enoylglutaryl-[acp] methyl ester => Glutaryl-[acp] methyl ester. Reaction R10118. No gene is listed for this step.
6. Glutaryl-[acp] methyl ester => 3-Ketopimeloyl-[acp] methyl ester. Glutaryl-[acp] methyl ester + Malonyl-[acyl-carrier protein] <=> 3-Ketopimeloyl-[acp] methyl ester + CO2 + Acyl-carrier protein (R10119, EC 2.3.1.179). Catalysed by 3-oxoacyl-[acyl-carrier-protein] synthase II: fabF.
7. 3-Ketopimeloyl-[acp] methyl ester => 3-Hydroxypimeloyl-[acp] methyl ester. 3-Ketopimeloyl-[acp] methyl ester + NADPH + H+ <=> 3-Hydroxypimeloyl-[acp] methyl ester + NADP+ (R10120, EC 1.1.1.100). Catalysed by 3-oxoacyl-[acyl-carrier protein] reductase: fabG.
8. 3-Hydroxypimeloyl-[acp] methyl ester => Enoylpimeloyl-[acp] methyl ester. 3-Hydroxypimeloyl-[acp] methyl ester <=> Enoylpimeloyl-[acp] methyl ester + H2O (R10121, EC 4.2.1.59). Catalysed by 3-hydroxyacyl-[acyl-carrier-protein] dehydratase: fabZ.
9. Enoylpimeloyl-[acp] methyl ester => Pimeloyl-[acyl-carrier protein] methyl ester. Reaction R10122. No gene is listed for this step.
10. Pimeloyl-[acyl-carrier protein] methyl ester => Pimeloyl-[acyl-carrier protein]. Reaction R09725. No gene is listed for this step.

[Further reactions]
* Dethiobiotin => Biotin. Dethiobiotin + Sulfur donor + 2 S-Adenosyl-L-methionine + 2 e- + 2 H+ <=> Biotin + 2 L-Methionine + 2 5'-Deoxyadenosine (R01078, EC 2.8.1.6). Catalysed by biotin synthase: hydE (JCM14722_10530), bioB (JCM14722_13900).
